Phospholipid metabolism in Zophobihabitans entericus

Class: Lipid metabolism. Proteins placed by automatic annotation (unreviewed entries).

Member: acyl phosphate:glycerol-3-phosphate acyltransferase (EC 2.3.1.275). Genes: plsY (IPMB12_09150, A0A6G9IC71)
  an acyl phosphate + sn-glycerol 3-phosphate = a 1-acyl-sn-glycero-3-phosphate + phosphate [RHEA:34075]
Member: phosphate acyltransferase (EC 2.3.1.274). Genes: plsX (IPMB12_03820, A0A6G9IAY4)
  a fatty acyl-[ACP] + phosphate = an acyl phosphate + holo-[ACP] [RHEA:42292]
